One subsystem of EMBL GEMs Lutimaribacter saemankumensis DSM 28010, a genome-scale metabolic model of Lutimaribacter saemankumensis DSM 28010: 8 reactions and 8 genes.
The model file names no subsystems; reactions are grouped by the subsystem or pathway that their identifiers have in BiGG, VMH, KEGG or MetaCyc, so a group may be only a fragment of its pathway.

reaction | equation | compartment | EC | gene rule | PMID
4 hydroxyphenylacetate 3 monooxygenase FADH2 | Flavin adenine dinucleotide reduced + O2 + 4-Hydroxyphenylacetate -> Flavin adenine dinucleotide oxidized + H2O + 3-4-Dihydroxyphenylacetate | cytosol | 1.14.14.9 | WP_090029378.1 | -
3 4 dihydroxyphenylacetate 2 3 dioxygenase | O2 + 3-4-Dihydroxyphenylacetate -> H+ + 2-Hydroxy-5-carboxymethylmuconate-Semialdehyde | cytosol | 1.13.11.15 | WP_090027715.1 | -
4 carboxy 2 hydroxymuconate 6 semialdehyde dehydrogenase | H2O + Nicotinamide adenine dinucleotide + 2-Hydroxy-5-carboxymethylmuconate-Semialdehyde -> 2 H+ + Nicotinamide adenine dinucleotide - reduced + 5-Carboxymethyl-2-hydroxymuconate | cytosol | 1.2.1.60 | WP_090027713.1 | -
5 carboxymethyl 2 hydroxymuconate delta isomerase | 5-Carboxymethyl-2-hydroxymuconate -> 5-Carboxy-2-oxohept-3-enedioate | cytosol | 5.3.3.10 | WP_090027711.1 | -
5 carboxy 2 oxohept 3 enedioate decarboxylation | H+ + 5-Carboxy-2-oxohept-3-enedioate -> CO2 + 2-Hydroxyhepta-2-4-dienedioate | cytosol | - | WP_090028209.1 | -
2hh24dd hydratase | H2O + 2-Hydroxyhepta-2-4-dienedioate -> 4-Hydroxy-2-ketopimelate | cytosol | - | WP_090027719.1 | -
4h2kpi Lyase | 4-Hydroxy-2-ketopimelate -> Pyruvate + Succinic semialdehyde | cytosol | 4.1.2.52 | WP_090027671.1 | -
4 hydroxyphenylacetate 3 monooxygenase nadh | H+ + Nicotinamide adenine dinucleotide - reduced + O2 + 4-Hydroxyphenylacetate -> H2O + Nicotinamide adenine dinucleotide + 3-4-Dihydroxyphenylacetate | cytosol | 1.14.14.9 | WP_090029376.1 or WP_090029378.1 | -

Genes: WP_090027719.1, WP_090027671.1, WP_090029378.1, WP_090027713.1, WP_090027711.1, WP_090027715.1, WP_090029376.1, WP_090028209.1

Subsystem: 4 hydroxyphenylacetate catabolism